Receptor: vipr1b
Organism: Danio rerio

Ligands in cell-cell communication lists:
1. ghrh: listed by CellChatDB; GHRH signalling; secreted signaling; PMID 10655511
2. vip: listed by CellChatDB; VIP signalling; secreted signaling; PMID 10655512
3. vipb: listed by CellChatDB; VIP signalling; secreted signaling; PMID 10655512